AGORA2 Prevotella enoeca JCM 12259: Fructose and mannose metabolism
Organism: Prevotella enoeca JCM 12259
10 reactions and 12 genes.
Reactions are grouped by the subsystem they have in other AGORA2 strains.

1. D-Fructose 1-Phosphate D-Glyceraldehyde-3-Phosphate-Lyase, EC 4.1.2.13
   D-Fructose 1-phosphate <=> Dihydroxyacetone phosphate + D-Glyceraldehyde  (cytoplasm)
   Genes: g.242258.CDS.81
   Rhea 30854; KEGG R02568; MetaNetX MNXR99460

2. Triokinase, EC 2.7.1.28
   ATP + D-Glyceraldehyde => ADP + Glyceraldehyde 3-phosphate + H+  (cytoplasm)
   Genes: g.242258.CDS.2616
   KEGG R01059; MetaNetX MNXR104940

3. Hexokinase (D-Mannose:ATP), EC 2.7.1.1, 2.7.1.7
   ATP + D-Mannose => ADP + H+ + D-Mannose 6-phosphate  (cytoplasm)
   Rhea 11031; KEGG R01326; MetaNetX MNXR95795

4. Mannose-6-Phosphate Isomerase, EC 5.3.1.8
   D-Mannose 6-phosphate <=> D-Fructose 6-phosphate  (cytoplasm)
   Genes: g.242258.CDS.2507
   KEGG R01819; MetaNetX MNXR101382

5. Phosphomannomutase, EC 5.4.2.8
   D-Mannose 1-phosphate <=> D-Mannose 6-phosphate  (cytoplasm)
   Genes: g.242258.CDS.949
   Rhea 11143; KEGG R01818; MetaNetX MNXR101729

6. Mannose-1-Phosphate Guanylyltransferase (GDP), EC 2.7.7.22
   GDP + H+ + D-Mannose 1-phosphate => GDP-alpha-D-mannose(2-) + phosphate  (cytoplasm)
   Genes: g.242258.CDS.1630 or g.242258.CDS.171 or g.242258.CDS.1630 or g.242258.CDS.171
   Rhea 12908; KEGG R00883; MetaNetX MNXR101376

7. GDP-D-Mannose Dehydratase, EC 4.2.1.47
   GDP-alpha-D-mannose(2-) => GDP-4-dehydro-6-deoxy-alpha-D-mannose(2-) + H2O  (cytoplasm)
   Genes: g.242258.CDS.1485
   Rhea 23823; KEGG R00888; MetaNetX MNXR100377

8. GDP-L-Fucose Synthase, EC 1.1.1.271
   GDP-4-dehydro-6-deoxy-alpha-D-mannose(2-) + H+ + NADPH => GDP-L-fucose(2-) + NADP+  (cytoplasm)
   Genes: g.242258.CDS.995 or g.242258.CDS.1538
   Rhea 18888; KEGG R05692; MetaNetX MNXR100108

9. xylose isomerase, EC 5.3.1.5
   D-glucose <=> D-Fructose  (cytoplasm)
   Genes: g.242258.CDS.1104
   MetaNetX MNXR93649

10. Hexokinase (D-Fructose:ATP), EC 2.7.1.1, 2.7.1.4
   ATP + D-Fructose => ADP + D-Fructose 6-phosphate + H+  (cytoplasm)
   Genes: g.242258.CDS.855 or g.242258.CDS.41
   KEGG R00867; MetaNetX MNXR100614

Genes: g.242258.CDS.81, g.242258.CDS.995, g.242258.CDS.1538, g.242258.CDS.1485, g.242258.CDS.855, g.242258.CDS.41, g.242258.CDS.1630, g.242258.CDS.171, g.242258.CDS.2507, g.242258.CDS.949, g.242258.CDS.2616, g.242258.CDS.1104